Glutathione metabolism in Danio rerio

Class: Sulfur metabolism. Proteins placed by automatic annotation (unreviewed entries).

Member: glutathione gamma-glutamate hydrolase (EC 3.4.19.13); gamma-glutamyltransferase (EC 2.3.2.2). Genes: ggt1a (A0A8M6YZQ0)
  glutathione + H2O = L-cysteinylglycine + L-glutamate [RHEA:28807]
  an S-substituted glutathione + H2O = an S-substituted L-cysteinylglycine + L-glutamate [RHEA:59468]
  an N-terminal (5-L-glutamyl)-[peptide] + an alpha-amino acid = 5-L-glutamyl amino acid + an N-terminal L-alpha-aminoacyl-[peptide] [RHEA:23904]
Member: glutathione gamma-glutamate hydrolase (EC 3.4.19.13); gamma-glutamyltransferase (EC 2.3.2.2). Genes: ggt5a (E9QDV5)
  an S-substituted glutathione + H2O = an S-substituted L-cysteinylglycine + L-glutamate [RHEA:59468]
  an N-terminal (5-L-glutamyl)-[peptide] + an alpha-amino acid = 5-L-glutamyl amino acid + an N-terminal L-alpha-aminoacyl-[peptide] [RHEA:23904]
  glutathione + H2O = L-cysteinylglycine + L-glutamate [RHEA:28807]
Other members. Genes: si:dkey-222h21.12 (A0A8M9QIG6), ggt1b (A0ACD6B6V1)
